A KEGG organism pathway
Organism: Lachnoanaerobaculum gingivalis (Prokaryotes > Bacteria > Clostridia > Lachnoanaerobaculum)
Projected from a reference pathway through KEGG orthologs, so not all of it need apply to this organism.

## Reaction sequence 1
1) Acetyl-CoA <=> Acetyl phosphate. Acetyl-CoA + Orthophosphate <=> CoA + Acetyl phosphate (R00230, EC 2.3.1.8). Catalysed by phosphate acetyltransferase: pta (QJR73_01835).
2) Acetyl phosphate <=> Acetate. ATP + Acetate <=> ADP + Acetyl phosphate (R00315, EC 2.7.2.1). Catalysed by acetate kinase: QJR73_01840.

This pathway is Taurine and hypotaurine metabolism - Lachnoanaerobaculum gingivalis.
KEGG pathway lgg00430
Class: Metabolism > Metabolism of other amino acids

## Modules complete in this genome
Phosphate acetyltransferase-acetate kinase pathway, acetyl-CoA => acetate (M00579)
